Organism: Marine Group I thaumarchaeote SCGC AAA799-N04. Proteins placed by automatic annotation (unreviewed entries).

Sub-pathway: CoA from (R)-pantothenate
Step 4 of 5: pantetheine-phosphate adenylyltransferase (EC 2.7.7.3). Genes: coaD (AAA799N04_00652, A0A081RNQ0)
  (R)-4'-phosphopantetheine + ATP + H(+) = 3'-dephospho-CoA + diphosphate [RHEA:19801]

Not placed at a step:
Member: GTP-dependent dephospho-CoA kinase (EC 2.7.1.237). Genes: AAA799N04_00611 (A0A081RP18)
  3'-dephospho-CoA + GTP = GDP + CoA + H(+) [RHEA:61156]

Pathway: coenzyme A biosynthesis (cofactor biosynthesis) in Marine Group I thaumarchaeote SCGC AAA799-N04.
